AGORA2 Lagierella massiliensis CSUR P2012: Arginine and proline metabolism
Organism: Lagierella massiliensis CSUR P2012
9 reactions and 9 genes.
Reactions are grouped by the subsystem they have in other AGORA2 strains.

- 4-Guanidinobutanoate + H2O <=> 4-Aminobutanoate + Urea in the cytoplasm. 4-Guanidinobutanoate amidinohydrolase, encoded by BN2746_RS00930.
- L-arginine + H2O => L-citrulline + Ammonium in the cytoplasm. Arginine deiminase (EC 3.5.3.6), encoded by BN2746_RS00035.
- L-arginine + H+ => agmatinium(2+) + CO2 in the cytoplasm. arginine decarboxylase (EC 4.1.1.19), encoded by BN2746_RS03995.
- ATP + CO2 + Ammonium <=> ADP + Carbamoyl phosphate + 2 H+ in the cytoplasm. Carbamate kinase (EC 2.7.2.2), encoded by BN2746_RS00030.
- 5-Methylthioadenosine + H2O => 5-Methylthio-D-ribose + Adenine in the cytoplasm. methylthioadenosine nucleosidase (EC 3.2.2.16), encoded by BN2746_RS08510 and BN2746_RS08510.
- 5-Methylthio-D-ribose + ATP => 5-Methylthio-5-deoxy-D-ribose 1-phosphate + ADP + H+ in the cytoplasm. 5-methylthioribose kinase (EC 2.7.1.100), encoded by BN2746_RS00890.
- 5-Methylthio-5-deoxy-D-ribose 1-phosphate <=> 5-Methylthio-5-deoxy-D-ribulose 1-phosphate in the cytoplasm. 5-Methylthioribose-1-Phosphate Isomerase (EC 5.3.1.23), encoded by BN2746_RS02655 or BN2746_RS00880.
- NADP+ + L-proline <=> 1-Pyrroline-5-carboxylate + 2 H+ + NADPH in the cytoplasm. L-ProlineNADP+ 5-oxidoreductase (EC 1.5.1.2), encoded by BN2746_RS00990.
- NAD+ + L-proline => 1-Pyrroline-5-carboxylate + 2 H+ + NADH in the cytoplasm. L-ProlineNAD+ 5-Oxidoreductase (EC 1.5.1.2, 1.5.99.8), encoded by BN2746_RS00990.

Genes: BN2746_RS00930, BN2746_RS00035, BN2746_RS03995, BN2746_RS00030, BN2746_RS08510, BN2746_RS02655, BN2746_RS00880, BN2746_RS00890, BN2746_RS00990